ADP-L-glycero-beta-D-manno-heptose biosynthesis in Nitrospina gracilis 3/211

Class: Nucleotide-sugar biosynthesis. Proteins placed by automatic annotation (unreviewed entries).

Sub-pathway: ADP-L-glycero-beta-D-manno-heptose from D-glycero-beta-D-manno-heptose 7-phosphate
Step 3 of 4: D-glycero-beta-D-manno-heptose 1-phosphate adenylyltransferase (EC 2.7.7.70); D-glycero-beta-D-manno-heptose-7-phosphate kinase (EC 2.7.1.167). Genes: hldE (NITGR_130052, M1YWB3)
  D-glycero-beta-D-manno-heptose 1-phosphate + ATP + H(+) = ADP-D-glycero-beta-D-manno-heptose + diphosphate [RHEA:27465]
  D-glycero-beta-D-manno-heptose 7-phosphate + ATP = D-glycero-beta-D-manno-heptose 1,7-bisphosphate + ADP + H(+) [RHEA:27473]
